A KEGG organism pathway
Organism: Candidatus Bandiella numerosa (Prokaryotes > Bacteria > Alphaproteobacteria > Bandiella)
Projected from a reference pathway through KEGG orthologs, so not all of it need apply to this organism.

## Reactions
L-4-Hydroxyphenylglycine + L-Arginine + L-Serine => Nocardicin G. 5 ATP + 3 L-4-Hydroxyphenylglycine + L-Arginine + L-Serine + H2O <=> 5 AMP + 5 Diphosphate + Nocardicin G + L-4-Hydroxyphenylglycyl-L-arginine (R10880). Catalysed by MbtH protein: N3Z17_04330, N3Z17_07125.
L-Aspartate => 4-Phospho-L-aspartate. ATP + L-Aspartate <=> ADP + 4-Phospho-L-aspartate (R00480, EC 2.7.2.4). Catalysed by aspartate kinase: N3Z17_05550.
Pyruvate + L-Aspartate 4-semialdehyde => (2S,4S)-4-Hydroxy-2,3,4,5-tetrahydrodipicolinate. L-Aspartate 4-semialdehyde + Pyruvate <=> (2S,4S)-4-Hydroxy-2,3,4,5-tetrahydrodipicolinate + H2O (R10147, EC 4.3.3.7). Catalysed by 4-hydroxy-tetrahydrodipicolinate synthase: dapA (N3Z17_01725).
(2S,4S)-4-Hydroxy-2,3,4,5-tetrahydrodipicolinate => 2,3,4,5-Tetrahydrodipicolinate. 2,3,4,5-Tetrahydrodipicolinate + NAD+ + H2O <=> (2S,4S)-4-Hydroxy-2,3,4,5-tetrahydrodipicolinate + NADH + H+ (R04198, EC 1.17.1.8). Catalysed by 4-hydroxy-tetrahydrodipicolinate reductase: dapB (N3Z17_01730).
(2S,4S)-4-Hydroxy-2,3,4,5-tetrahydrodipicolinate => 2,3,4,5-Tetrahydrodipicolinate. 2,3,4,5-Tetrahydrodipicolinate + NADP+ + H2O <=> (2S,4S)-4-Hydroxy-2,3,4,5-tetrahydrodipicolinate + NADPH + H+ (R04199, EC 1.17.1.8). Catalysed by 4-hydroxy-tetrahydrodipicolinate reductase: dapB.
3-(4-Hydroxyphenyl)pyruvate => (S)-4-Hydroxymandelate. 3-(4-Hydroxyphenyl)pyruvate + Oxygen <=> (S)-4-Hydroxymandelate + CO2 (R06632, EC 1.13.11.46). Catalysed by 4-hydroxymandelate synthase: hppD (N3Z17_07100).

## Other genes on the map
N3Z17_00210: aspartate-semialdehyde dehydrogenase [K00133; EC 1.2.1.11]

This pathway is Monobactam biosynthesis - Candidatus Bandiella numerosa.
KEGG pathway bnu00261
Class: Metabolism > Biosynthesis of other secondary metabolites
